Peptidyl-diphthamide biosynthesis in Bipolaris maydis C5

Class: Protein modification. Proteins placed by automatic annotation (unreviewed entries).

Member: 2-(3-amino-3-carboxypropyl)histidine synthase (EC 2.5.1.108). Genes: COCHEDRAFT_1182536 (M2U5H4)
  L-histidyl-[translation elongation factor 2] + S-adenosyl-L-methionine = 2-[(3S)-amino-3-carboxypropyl]-L-histidyl-[translation elongation factor 2] + S-methyl-5'-thioadenosine + H(+) [RHEA:36783]
Member: diphthine methyl ester synthase (EC 2.1.1.314). Genes: COCHEDRAFT_1220648 (M2UF97)
  2-[(3S)-amino-3-carboxypropyl]-L-histidyl-[translation elongation factor 2] + 4 S-adenosyl-L-methionine = diphthine methyl ester-[translation elongation factor 2] + 4 S-adenosyl-L-homocysteine + 3 H(+) [RHEA:42652]
Member. Genes: COCHEDRAFT_1089646 (M2V845)
  2 [3Fe-4S](0)-[protein] + 2 Fe(2+)-[Dph3] + NADH = 2 [4Fe-4S](1+)-[protein] + 2 [Dph3] + NAD(+) + H(+) [RHEA:71239]
  [3Fe-4S](1+)-[protein] + Fe(2+)-[Dph3] = [3Fe-4S](0)-[protein] + Fe(3+)-[Dph3] [RHEA:71235]
Other members. Genes: COCHEDRAFT_1021734 (M2TWR0), COCHEDRAFT_1223178 (M2V087)
